Organism: Strongyloides ratti. Proteins placed by automatic annotation (unreviewed entries).

Sub-pathway: pyridoxine 5'-phosphate from D-erythrose 4-phosphate
Step 3 of 5: phosphoserine transaminase (EC 2.6.1.52). Genes: SRAE_2000331000 (A0A090LM82)
  4-(phosphooxy)-L-threonine + 2-oxoglutarate = (R)-3-hydroxy-2-oxo-4-phosphooxybutanoate + L-glutamate [RHEA:16573]
  O-phospho-L-serine + 2-oxoglutarate = 3-phosphooxypyruvate + L-glutamate [RHEA:14329]

Pathway: pyridoxine 5'-phosphate biosynthesis (cofactor biosynthesis) in Strongyloides ratti.
